Peptide metabolism in Lactobacillus gastricus PS3
Subsystem of AGORA2 Lactobacillus gastricus PS3, a genome-scale metabolic model of Lactobacillus gastricus PS3, version 2.01. It holds 18 reactions and 2 genes.
Reactions are grouped by the subsystem they have in other AGORA2 strains.

- L-alanyl-L-aspartate + H2O <-> L-alanine + L-aspartate in the cytoplasm. Hydrolysis of L-alanyl-L-aspartate (EC 3.4.11.23), encoded by g.24613.CDS.1615 or g.24613.CDS.466.
- L-alanyl-L-glutamine + H2O <-> L-alanine + L-glutamine in the cytoplasm. Hydrolysis of L-alanyl-L-glutamine (EC 3.4.11.23), encoded by g.24613.CDS.1615 or g.24613.CDS.466.
- L-alanyl-L-glutamate + H2O <-> L-alanine + L-glutamate in the cytoplasm. Hydrolysis of L-alanyl-L-glutamate (EC 3.4.11.23), encoded by g.24613.CDS.1615 or g.24613.CDS.466.
- L-alanylglycine + H2O <-> L-alanine + Glycine in the cytoplasm. Hydrolysis of L-alanylglycine (EC 3.4.11.23), encoded by g.24613.CDS.1615 or g.24613.CDS.466.
- L-alanyl-L-histidine + H2O <-> L-alanine + L-histidine in the cytoplasm. Hydrolysis of L-alanyl-L-histidine (EC 3.4.11.23), encoded by g.24613.CDS.1615 or g.24613.CDS.466.
- L-alanyl-L-leucine + H2O <-> L-alanine + L-leucine in the cytoplasm. Hydrolysis of L-alanyl-L-leucine (EC 3.4.11.23), encoded by g.24613.CDS.1615 or g.24613.CDS.466.
- L-alanyl-L-threonine + H2O <-> L-alanine + L-threonine in the cytoplasm. Hydrolysis of L-alanyl-L-threonine (EC 3.4.11.23), encoded by g.24613.CDS.1615 or g.24613.CDS.466.
- H2O + L-methionyl-L-alanine <-> L-alanine + L-methionine in the cytoplasm. Hydrolysis of L-methionyl-L-alanine (EC 3.4.11.23), encoded by g.24613.CDS.1615 or g.24613.CDS.466.
- Glycyl-L-methionine + H2O <-> Glycine + L-methionine in the cytoplasm. Hydrolysis of Glycyl-L-methionine (EC 3.4.11.23), encoded by g.24613.CDS.1615 or g.24613.CDS.466.
- Glycyl-L-asparagine + H2O <-> L-asparagine + Glycine in the cytoplasm. Hydrolysis of Glycyl-L-asparagine (EC 3.4.11.23), encoded by g.24613.CDS.1615 or g.24613.CDS.466.
- Glycyl-L-aspartate + H2O <-> L-aspartate + Glycine in the cytoplasm. Hydrolysis of Glycyl-L-aspartate (EC 3.4.11.23), encoded by g.24613.CDS.1615 or g.24613.CDS.466.
- Glycyl-L-glutamine + H2O <-> L-glutamine + Glycine in the cytoplasm. Hydrolysis of Glycyl-L-glutamine (EC 3.4.11.23), encoded by g.24613.CDS.1615 or g.24613.CDS.466.
- Glycyl-L-glutamate + H2O <-> L-glutamate + Glycine in the cytoplasm. Hydrolysis of Glycyl-L-glutamate (EC 3.4.11.23), encoded by g.24613.CDS.1615 or g.24613.CDS.466.
- Glycylleucine + H2O <-> Glycine + L-leucine in the cytoplasm. Hydrolysis of Glycylleucine (EC 3.4.11.2), encoded by g.24613.CDS.1615 or g.24613.CDS.466.
- Glycylphenylalanine + H2O <-> Glycine + L-phenylalanine in the cytoplasm. Hydrolysis of Glycylphenylalanine (EC 3.4.11.2), encoded by g.24613.CDS.1615 or g.24613.CDS.466.
- Glycylproline + H2O <-> Glycine + L-proline in the cytoplasm. Hydrolysis of Prolylglycine (EC 3.4.13.18), encoded by g.24613.CDS.1615 or g.24613.CDS.466.
- Glycyl-L-tyrosine + H2O <-> Glycine + L-tyrosine in the cytoplasm. Hydrolysis of Glycyl-L-tyrosine (EC 3.4.11.23), encoded by g.24613.CDS.1615 or g.24613.CDS.466.
- Gly-Cys + H2O -> L-cysteine + Glycine in the cytoplasm. Gly-Cys aminopeptidase, encoded by g.24613.CDS.1615 or g.24613.CDS.466.